beta-Alanine metabolism - Pseudohalocynthiibacter aestuariivivens
KEGG pathway paed00410
Organism: Pseudohalocynthiibacter aestuariivivens (Prokaryotes > Bacteria > Alphaproteobacteria > Pseudohalocynthiibacter)
Genes are placed on KEGG's reference pathway by orthology. The organism may not use every step.
Class: Metabolism > Metabolism of other amino acids

## Pyrimidine degradation, uracil => beta-alanine, thymine => 3-aminoisobutanoate (module M00046, complete in this genome)
1. Uracil <=> 5,6-Dihydrouracil. 5,6-Dihydrouracil + NAD+ <=> Uracil + NADH + H+ (R00977, EC 1.3.1.1). Catalysed by dihydropyrimidine dehydrogenase (NAD+) subunit PreT: G5B38_16075; dihydropyrimidine dehydrogenase (NAD+) subunit PreA: preA (G5B38_16070).
2. 5,6-Dihydrouracil <=> 3-Ureidopropionate. 5,6-Dihydrouracil + H2O <=> 3-Ureidopropionate (R02269, EC 3.5.2.2). Catalysed by dihydropyrimidinase: hydA (G5B38_16055).
3. 3-Ureidopropionate <=> beta-Alanine. 3-Ureidopropionate + H2O <=> beta-Alanine + CO2 + Ammonia (R00905, EC 3.5.1.6). Catalysed by beta-ureidopropionase / N-carbamoyl-L-amino-acid hydrolase: G5B38_02400, G5B38_07030, G5B38_16060.
4. New starting compound: Thymine => (R)-5,6-Dihydrothymine. (R)-5,6-Dihydrothymine + NAD+ <=> Thymine + NADH + H+ (R11026, EC 1.3.1.1). Catalysed by dihydropyrimidine dehydrogenase (NAD+) subunit PreT: G5B38_16075; dihydropyrimidine dehydrogenase (NAD+) subunit PreA: preA.
5. (R)-5,6-Dihydrothymine => (R)-3-Ureidoisobutyrate. (R)-5,6-Dihydrothymine + H2O <=> (R)-3-Ureidoisobutyrate (R03055, EC 3.5.2.2). Catalysed by dihydropyrimidinase: hydA.
6. (R)-3-Ureidoisobutyrate => (R)-3-Amino-2-methylpropanoate. (R)-3-Ureidoisobutyrate + H2O <=> (R)-3-Amino-2-methylpropanoate + CO2 + Ammonia (R04666, EC 3.5.1.6). Catalysed by beta-ureidopropionase / N-carbamoyl-L-amino-acid hydrolase: G5B38_02400, G5B38_07030, G5B38_16060.

## Further reactions
Propenoyl-CoA <=> 3-Hydroxypropionyl-CoA. 3-Hydroxypropionyl-CoA <=> Propenoyl-CoA + H2O (R03045, EC 4.2.1.17). Catalysed by 3-hydroxyacyl-CoA dehydrogenase / enoyl-CoA hydratase / 3-hydroxybutyryl-CoA epimerase: G5B38_06060, G5B38_14890.
3-Oxopropanoate => Acetyl-CoA. 3-Oxopropanoate + CoA + NAD+ <=> Acetyl-CoA + CO2 + NADH + H+ (R00705, EC 1.2.1.18, 1.2.1.27). Catalysed by malonate-semialdehyde dehydrogenase (acetylating) / methylmalonate-semialdehyde dehydrogenase: G5B38_03160.
3-Oxopropanoate => Acetyl-CoA. 3-Oxopropanoate + CoA + NADP+ <=> Acetyl-CoA + CO2 + NADPH + H+ (R00706, EC 1.2.1.18). Catalysed by malonate-semialdehyde dehydrogenase (acetylating) / methylmalonate-semialdehyde dehydrogenase: G5B38_03160.
beta-Alanine <=> 3-Oxopropanoate. beta-Alanine + 2-Oxoglutarate <=> 3-Oxopropanoate + L-Glutamate (R00908, EC 2.6.1.19). Catalysed by 4-aminobutyrate aminotransferase: G5B38_17180.
beta-Alanine => Pantothenate. ATP + (R)-Pantoate + beta-Alanine <=> AMP + Diphosphate + Pantothenate (R02473, EC 6.3.2.1). Catalysed by pantoate--beta-alanine ligase: G5B38_10175.
Malonyl-CoA => Acetyl-CoA. Malonyl-CoA <=> Acetyl-CoA + CO2 (R00233, EC 4.1.1.9). Catalysed by malonyl-CoA decarboxylase: G5B38_06620.
3-Aminopropanal => beta-Alanine. 3-Aminopropanal + NAD+ + H2O <=> beta-Alanine + NADH + H+ (R00904, EC 1.2.1.3). Catalysed by aldehyde dehydrogenase (NAD+): G5B38_07630, G5B38_11555, G5B38_17475.
4-Aminobutyraldehyde => 4-Aminobutanoate. 4-Aminobutyraldehyde + NAD+ + H2O <=> 4-Aminobutanoate + NADH + H+ (R02549, EC 1.2.1.19, 1.2.1.3). Catalysed by aldehyde dehydrogenase (NAD+): G5B38_07630, G5B38_11555, G5B38_17475; aminobutyraldehyde dehydrogenase: G5B38_20590, G5B38_20605.

## Modules complete in this genome
Pyrimidine degradation, uracil => beta-alanine, thymine => 3-aminoisobutanoate (M00046)
